Redox homeostasis > ascorbate-based redox regulation > ascorbate metabolism > L-galactose biosynthesis pathway > L-galactono-1,4-lactone dehydrogenase (GLDH)
Secale cereale, MapMan bin assignment (PLAZA 5.0)

Identifier: 10.5.6.1.8
Parent bin: Redox homeostasis > ascorbate-based redox regulation > ascorbate metabolism > L-galactose biosynthesis pathway

Genes assigned to this bin (1):
- GWHGASIY025364
